Reactions with no subsystem in Dolosigranulum pigrum ATCC 51524
Subsystem of AGORA2 Dolosigranulum pigrum ATCC 51524, a genome-scale metabolic model of Dolosigranulum pigrum ATCC 51524, version 2.01. It holds 6 reactions and 7 genes.

1. ATP synthase (four protons for one ATP) (ATPS4), EC 3.6.3.14
   ADP [cytosol] + 4 proton [extracellular space] + hydrogenphosphate [cytosol] => ATP [cytosol] + Water [cytosol] + 3 proton [cytosol]
   Genes: HMPREF9703_RS01135 and unknown genes and HMPREF9703_RS01145 and unknown gene and HMPREF9703_RS01140 and HMPREF9703_RS01130 and unknown gene

2. cytochrome oxidase bd (ubiquinol-8: 2 protons) (CYTBD), EC 1.10.3.14
   2 proton [cytosol] + 0.5 O2 [cytosol] + Ubiquinol-8 [cytosol] => Water [cytosol] + 2 proton [extracellular space] + Ubiquinone-8 [cytosol]
   Genes: unknown genes and HMPREF9703_RS02055 and unknown gene and HMPREF9703_RS02050 and unknown gene

3. NADH dehydrogenase (ubiquinone-8 & 3.5 protons) (NADH6), EC 1.6.5.3
   4.5 proton [cytosol] + Nicotinamide adenine dinucleotide - reduced [cytosol] + Ubiquinone-8 [cytosol] => 3.5 proton [extracellular space] + Nicotinamide adenine dinucleotide [cytosol] + Ubiquinol-8 [cytosol]
   Genes: HMPREF9703_RS02605

4. NADH dehydrogenase (menaquinone-8 & 2 protons) (NADH7), EC 1.6.5.3
   3 proton [cytosol] + Menaquinone 8 [cytosol] + Nicotinamide adenine dinucleotide - reduced [cytosol] => 2 proton [extracellular space] + Menaquinol 8 [cytosol] + Nicotinamide adenine dinucleotide [cytosol]
   Genes: HMPREF9703_RS02605

5. NADH dehydrogenase (demethylmenaquinone-8 & 2.8 protons) (NADH8), EC 1.6.5.3
   2-Demethylmenaquinone 8 [cytosol] + 3.8 proton [cytosol] + Nicotinamide adenine dinucleotide - reduced [cytosol] => 2-Demethylmenaquinol 8 [cytosol] + 2.8 proton [extracellular space] + Nicotinamide adenine dinucleotide [cytosol]
   Genes: HMPREF9703_RS02605

6. bio1
   0.0030965 10-Formyltetrahydrofolate + 0.0030965 2-Demethylmenaquinone 8 + 0.0030965 5-Methyltetrahydrofolate + 0.0030965 acyl carrier protein + 0.025011 Peptidoglycan polymer (n subunits) + 0.0030965 Adenosylcobalamin + 0.42793 L-alanine + 0.0030965 S-Adenosyl-L-methionine + 0.2467 L-arginine + 0.20083 L-asparagine + 0.20083 L-aspartate + 40.1102 ATP + 0.0030965 calcium(2+) + 0.0030965 Chloride + 0.010648 cardiolipin (tetraoctadecanoyl, n-C18:0) + 0.010648 cardiolipin (14-methyl-hexadecanoyl, anteiso-C17) + 0.010648 cardiolipin (15-methyl-hexadecanoyl, iso-C17) + 0.0030965 Coenzyme A + 0.0030965 Co2+ + 0.084104 CTP + 0.0030965 Cu2+ + 0.076147 L-cysteine + 0.019195 dATP + 0.01285 dCTP + 0.01285 dGTP + DNA replication + 0.019195 dTTP + 0.0030965 Flavin adenine dinucleotide oxidized + 0.0030965 Fe2+ + 0.0030965 Fe3+ + 0.21909 L-glutamine + 0.21909 L-glutamate + 0.50987 Glycine + 0.001806 glycerol teichoic acid (n=45), linked, unsubstituted + 0.001806 glycerol teichoic acid (n=45), linked, D-ala substituted + 0.001806 glycerol teichoic acid (n=45), linked, glucose substituted + 0.0030965 Reduced glutathione + 0.13541 GTP + 35.5403 Water + 0.079264 L-histidine + 0.2418 L-isoleucine + 0.0030965 potassium + 0.37539 L-leucine + 0.28544 L-lysine + 0.1278 L-methionine + 0.0030965 magnesium + 0.0030965 Mn2+ + 0.0030965 Menaquinone 8 + 0.0030965 Nicotinamide adenine dinucleotide + 0.0030965 Nicotinamide adenine dinucleotide phosphate + 0.010648 phosphatidylethanolamine (dioctadecanoyl, n-C18:0) + 0.010648 Phosphatidylethanolamine (14-methyl-hexadecanoyl, anteiso-C17) + 0.010648 Phosphatidylethanolamine (15-methyl-hexadecanoyl, iso-C17) + 0.010648 Phosphatidylglycerol (dioctadecanoyl, n-C18:0) + 0.010648 Phosphatidylglycerol (14-methyl-hexadecanoyl, anteiso-C17) + 0.010648 Phosphatidylglycerol (15-methyl-hexadecanoyl, iso-C17) + 0.15452 L-phenylalanine + 0.0030965 Protoheme + 0.18435 L-proline + Protein biosynthesis + 0.0030965 Putrescine + 0.0030965 Pyridoxal 5-phosphate + 0.0030965 Ubiquinone-8 + 0.0030965 Riboflavin + RNA transcription + 0.17946 L-serine + 0.0030965 Siroheme + 0.0030965 sulfate + 0.0030965 Spermidine + 0.001885 minor teichoic acid (acetylgalactosamine glucose phosphate, n=30) + 0.001806 teichuronic acid (GlcA + GalNac, 45 repeating unit) + 0.0030965 5,6,7,8-Tetrahydrofolate + 0.0030965 Thiamine diphosphate + 0.21107 L-threonine + 0.047202 L-tryptophan + 0.12068 L-tyrosine + 0.025011 Undecaprenyl diphosphate + 0.001806 UDP-D-glucuronate + 0.090832 UTP + 0.35223 L-valine + 0.0030965 Zinc => 0.025011 Peptidoglycan polymer (n-1 subunits) + 40 ADP + 0.0030965 apoprotein + Produced biomass + 0.0030965 Cobinamide + 0.0030965 5,6-Dimethylbenzimidazole + 40 proton + 39.9969 hydrogenphosphate + 0.48461 Diphosphate  (cytosol)

Genes: HMPREF9703_RS01135, HMPREF9703_RS01145, HMPREF9703_RS01140, HMPREF9703_RS01130, HMPREF9703_RS02055, HMPREF9703_RS02050, HMPREF9703_RS02605